dTMP de novo biosynthesis (mitochondrial)

Organism: Musa acuminata
Source: BananaCyc enzyme list, placed on PMN pathways by enzyme name (computationally predicted pathway/genome database)

Reactions in order:
1. a 7,8-dihydrofolate + NADPH + H+ => a tetrahydrofolate + NADP+ (EC 1.5.1.3; DIHYDROFOLATEREDUCT-RXN)
   enzyme: dihydrofolate reductase, encoded by MA10_G01810, MA10_G24900, MA07_G12660, MA02_G16110, MA03_G06660
   follows step 3
2. L-serine + a tetrahydrofolate <=> glycine + a 5,10-methylenetetrahydrofolate + H2O (EC 2.1.2.1; GLYOHMETRANS-RXN)
   enzyme: 5,10-methylenetetrahydrofolate:glycine hydroxymethyltransferase, encoded by MA10_G10950, MA10_G16070, MA10_G21260, MA06_G08130, MA06_G19130, MA06_G26030, MA03_G31970, MA07_G28730, MA08_G00320, MA09_G01590, MA09_G07020
3. a 5,10-methylenetetrahydrofolate + dUMP => dTMP + a 7,8-dihydrofolate (EC 2.1.1.45; THYMIDYLATESYN-RXN)
   enzyme: thymidylate synthase, encoded by MA02_G16110

Genes (16): MA10_G01810, MA10_G24900, MA07_G12660, MA02_G16110, MA03_G06660, MA10_G10950, MA10_G16070, MA10_G21260, MA06_G08130, MA06_G19130, MA06_G26030, MA03_G31970, MA07_G28730, MA08_G00320, MA09_G01590, MA09_G07020

Identifier: PWY66-385
Pathway class: Nucleoside and Nucleotide Biosynthesis
Evidence in the reference record: computational
